CTP biosynthesis via de novo pathway in Ralstonia insidiosa

Class: Pyrimidine metabolism. Proteins placed by automatic annotation (unreviewed entries).

Sub-pathway: UDP from UMP (UMPK route)
Step 1 of 1: UMP kinase (EC 2.7.4.22). Genes: pyrH (A9Y76_08685, A0A191ZWQ0)
  UMP + ATP = UDP + ADP [RHEA:24400]

Sub-pathway: CTP from UDP
Step 2 of 2: CTP synthase (glutamine hydrolyzing) (EC 6.3.4.2). Genes: pyrG (A9Y76_10150, A0A191ZXK0)
  UTP + L-glutamine + ATP + H2O = CTP + L-glutamate + ADP + phosphate + 2 H(+) [RHEA:26426]
  L-glutamine + H2O = L-glutamate + NH4(+) [RHEA:15889]
  UTP + NH4(+) + ATP = CTP + ADP + phosphate + 2 H(+) [RHEA:16597]
